Organism: Hymenobacter coccineus. Proteins placed by automatic annotation (unreviewed entries).

Sub-pathway: 2-dehydro-3-deoxy-D-gluconate from pectin
Step 4 of 5: 5-dehydro-4-deoxy-D-glucuronate isomerase (EC 5.3.1.17). Genes: kduI (BEN49_04535, A0A1G1TLB8)
  5-dehydro-4-deoxy-D-glucuronate = 3-deoxy-D-glycero-2,5-hexodiulosonate [RHEA:23896]

Pathway: pectin degradation (glycan metabolism) in Hymenobacter coccineus.
